One subsystem of Paraburkholderia_fungorum_MAG_01_testmultiplegenomes (TheMEMOLab/SalmonMicrobialGenomeAtlas_SMGA), a genome-scale metabolic model of Paraburkholderia fungorum: 5 reactions and 3 genes.
The model file names no subsystems; reactions are grouped by the subsystem or pathway that their identifiers have in BiGG, VMH, KEGG or MetaCyc, so a group may be only a fragment of its pathway.

reaction | equation | compartment | EC | gene rule | PMID
L tryptophan oxygen 2 3 oxidoreductase decyclizing | O2 + L-Tryptophan -> L Formylkynurenine | cytosol | 1.13.11.11, 1.13.11.52 | Paraburkholderia_fungorum_MAG_01__testmultiplegenomes.RAST.CDS.575 | -
N Formyl L kynurenine amidohydrolase | H2O + L Formylkynurenine <-> H+ + Formate + L Kynurenine | cytosol | 3.5.1.9 | Paraburkholderia_fungorum_MAG_01__testmultiplegenomes.RAST.CDS.577 | -
L Kynurenine hydrolase | H2O + L Kynurenine <-> H+ + L-Alanine + Anthranilate | cytosol | 3.7.1.3 | Paraburkholderia_fungorum_MAG_01__testmultiplegenomes.RAST.CDS.576 | -
3 Hydroxy L kynurenine hydrolase | H2O + 3 Hydroxy L kynurenine -> H+ + L-Alanine + 3 Hydroxyanthranilate | cytosol | 3.7.1.3 | Paraburkholderia_fungorum_MAG_01__testmultiplegenomes.RAST.CDS.576 | -
R04293 | 2 Amino 3 carboxymuconate semialdehyde -> H2O + Quinolinate | cytosol | - | unknown gene | -

Genes: Paraburkholderia_fungorum_MAG_01__testmultiplegenomes.RAST.CDS.575, Paraburkholderia_fungorum_MAG_01__testmultiplegenomes.RAST.CDS.576, Paraburkholderia_fungorum_MAG_01__testmultiplegenomes.RAST.CDS.577

Subsystem: Tryptophan metabolism